Predicted complex HRC-OC90-ZNF101-ZNF696 and others
Organism: Homo sapiens
Complex Portal accession: CPX-10850

Components:
1. ZNF865 (Zinc finger protein 865, UniProt P0CJ78)
2. HRC (Sarcoplasmic reticulum histidine-rich calcium-binding protein, UniProt P23327)
3. OC90 (Otoconin-90, UniProt Q02509)
4. ZNF77 (Zinc finger protein 77, UniProt Q15935)
5. ZNF101 (Zinc finger protein 101, UniProt Q8IZC7)
6. ZNF696 (Zinc finger protein 696, UniProt Q9H7X3)

hu.MAP: huMAP3_11477.1
Evidence: machine learning method evidence used in automatic assertion (ECO:0008004)